A KEGG organism pathway
Organism: Streptomyces niveus (Prokaryotes > Bacteria > Actinomycetota > Streptomyces)
Projected from a reference pathway through KEGG orthologs, so not all of it need apply to this organism.

Reactions:
- L-Glutamate => gamma-L-Glutamyl-L-cysteine. ATP + L-Glutamate + L-Cysteine <=> ADP + Orthophosphate + gamma-L-Glutamyl-L-cysteine (R00894, EC 6.3.2.2). Catalysed by glutamate---cysteine ligase: BBN63_03430.
- 5-Oxoproline => L-Glutamate. ATP + 5-Oxoproline + 2 H2O <=> ADP + Orthophosphate + L-Glutamate (R00251, EC 3.5.2.9). Catalysed by 5-oxoprolinase (ATP-hydrolysing): BBN63_29705.
- Glutathione => Glutathione disulfide. Hydrogen peroxide + 2 Glutathione <=> Glutathione disulfide + 2 H2O (R00274, EC 1.11.1.9). Catalysed by glutathione peroxidase: BBN63_30710.
- Glutathione => Cys-Gly + L-Glutamate. Glutathione + H2O <=> Cys-Gly + L-Glutamate (R00494, EC 3.4.19.13). Catalysed by gamma-glutamyltranspeptidase / glutathione hydrolase: BBN63_05460, BBN63_05525.
- Cys-Gly => Glycine + L-Cysteine. Cys-Gly + H2O <=> L-Cysteine + Glycine (R00899, EC 3.4.11.1, 3.4.11.2). Catalysed by leucyl aminopeptidase: BBN63_25725; aminopeptidase N: BBN63_23335, BBN63_23360, BBN63_26550.
- Glutathione + L-Amino acid => (5-L-Glutamyl)-L-amino acid + Cys-Gly. Glutathione + L-Amino acid <=> Cys-Gly + (5-L-Glutamyl)-L-amino acid (R01262, EC 2.3.2.2). Catalysed by gamma-glutamyltranspeptidase / glutathione hydrolase: BBN63_05460, BBN63_05525.
- R-S-Glutathione => R-S-Cysteinylglycine + L-Glutamate. R-S-Glutathione + H2O <=> R-S-Cysteinylglycine + L-Glutamate (R03916, EC 2.3.2.2). Catalysed by gamma-glutamyltranspeptidase / glutathione hydrolase: BBN63_05460, BBN63_05525.
- R-S-Cysteinylglycine => S-Substituted L-cysteine + Glycine. R-S-Cysteinylglycine + H2O <=> S-Substituted L-cysteine + Glycine (R04951, EC 3.4.11.1, 3.4.11.2). Catalysed by leucyl aminopeptidase: BBN63_25725; aminopeptidase N: BBN63_23335, BBN63_23360, BBN63_26550.
- NADP+ => NADPH. Isocitrate + NADP+ <=> 2-Oxoglutarate + CO2 + NADPH + H+ (R00267, EC 1.1.1.42). Catalysed by isocitrate dehydrogenase: BBN63_28880.
- NADP+ => NADPH. 6-Phospho-D-gluconate + NADP+ <=> D-Ribulose 5-phosphate + CO2 + NADPH + H+ (R01528, EC 1.1.1.44). Catalysed by 6-phosphogluconate dehydrogenase: BBN63_03775, BBN63_16735.
- NADP+ => NADPH. beta-D-Glucose 6-phosphate + NADP+ <=> D-Glucono-1,5-lactone 6-phosphate + NADPH + H+ (R02736, EC 1.1.1.363, 1.1.1.49). Catalysed by glucose-6-phosphate 1-dehydrogenase: BBN63_26905.
- Putrescine => Spermidine. S-Adenosylmethioninamine + Putrescine <=> 5'-Methylthioadenosine + Spermidine (R01920, EC 2.5.1.16). Catalysed by spermidine synthase: BBN63_15095.
- Cadaverine => Aminopropylcadaverine. S-Adenosylmethioninamine + Cadaverine <=> 5'-Methylthioadenosine + Aminopropylcadaverine (R08359, EC 2.5.1.16). Catalysed by spermidine synthase: BBN63_15095.

Name of this pathway: Glutathione metabolism - Streptomyces niveus
KEGG pathway snw00480
Class: Metabolism > Metabolism of other amino acids
